One subsystem of AGORA2 Cronobacter sakazakii ES15, a genome-scale metabolic model of Cronobacter sakazakii ES15, version 2.01: 4 reactions and 5 genes.

1. (3S)-3-Hydroxyacyl-CoA:NAD+ oxidoreductase
   (Hydroxymethylphenyl)succinyl-CoA + NAD+ ⇌ Benzoylsuccinyl-CoA + H+ + NADH  (cytosol)
   Genes: WP_071602609.1 or ES15_RS18315 or ES15_RS05780

2. 3-Methylbenzaldehyde: NADP+ Oxidoreductase
   3-Methylbenzaldehyde + H2O + NADP+ ⇌ 2 H+ + m-toluate + NADPH  (cytosol)
   Genes: WP_014728100.1

3. benzaldehyde:NADP+ oxidoreductase
   Benzaldehyde + H2O + NADP+ ⇌ benzoate + 2 H+ + NADPH  (cytosol)
   Genes: WP_014728100.1

4. 4-Carboxymethyl-4-methylbut-2-en-1,4-olide methylmutase
   4-Methylmuconolactone ⇌ 3-Methylmuconolactone  (cytosol)
   Genes: WP_004387147.1

Subsystem: Toluene degradation